2-deoxy-D-ribose 1-phosphate degradation in Moritella yayanosii

Class: Carbohydrate degradation. Proteins placed by automatic annotation (unreviewed entries).

Sub-pathway: D-glyceraldehyde 3-phosphate and acetaldehyde from 2-deoxy-alpha-D-ribose 1-phosphate
Step 2 of 2: deoxyribose-phosphate aldolase (EC 4.1.2.4). Genes: deoC (MORIYA_3639, A0A330LVQ0)
  2-deoxy-D-ribose 5-phosphate = D-glyceraldehyde 3-phosphate + acetaldehyde [RHEA:12821]
